UMP biosynthesis via de novo pathway in Candidatus Walczuchella monophlebidarum

Class: Pyrimidine metabolism. Proteins placed by automatic annotation (unreviewed entries).

Sub-pathway: (S)-dihydroorotate from bicarbonate
Step 1 of 3: carbamoyl-phosphate synthase (glutamine-hydrolyzing) (EC 6.3.5.5); glutaminase (EC 3.5.1.2). Genes: carA (FNIIJ_113, A0A068DQA8)
  hydrogencarbonate + L-glutamine + 2 ATP + H2O = carbamoyl phosphate + L-glutamate + 2 ADP + phosphate + 2 H(+) [RHEA:18633]
  L-glutamine + H2O = L-glutamate + NH4(+) [RHEA:15889]
